# Bacterial secretion system - Weissella soli
KEGG pathway wso03070
Organism: Weissella soli (Prokaryotes > Bacteria > Bacilli > Weissella)
The steps and any description are KEGG's general ones. This genome's genes are matched to them by orthology.
Only part of this genome's gene assignments is listed here.
Class: Environmental Information Processing > Membrane transport

Genes
- WSWS_01365: Protein translocase subunit SecA [K03070; EC 7.4.2.8]
- WSWS_00342: Signal recognition particle protein [K03106; EC 3.6.5.4]
- WSWS_00340: Signal recognition particle receptor FtsY [K03110]
- WSWS_01556: Membrane protein insertase YidC [K03217]
